A KEGG organism pathway
Organism: Bacillus caldolyticus (Prokaryotes > Bacteria > Bacilli > Geobacillus)
Derived from the reference map by orthology, which does not show that the pathway is active here.

[Reaction sequence 1]
(1) UMP <=> UDP. ATP + UMP <=> ADP + UDP (R00158, EC 2.7.4.22). Catalysed by uridylate kinase: CWI35_03990.
(2) UDP <=> UTP. ATP + UDP <=> ADP + UTP (R00156, EC 2.7.4.6). Catalysed by nucleoside-diphosphate kinase: CWI35_17375.
(3) UTP => CTP. ATP + UTP + Ammonia <=> ADP + Orthophosphate + CTP (R00571, EC 6.3.4.2). Catalysed by CTP synthase: CWI35_11085. Alternatively: ATP + UTP + L-Glutamine + H2O <=> ADP + Orthophosphate + CTP + L-Glutamate (R00573, EC 6.3.4.2). Catalysed by CTP synthase: CWI35_11085.
(4) CTP <=> CDP. ATP + CDP <=> ADP + CTP (R00570, EC 2.7.4.6). Catalysed by nucleoside-diphosphate kinase: CWI35_17375.

[Reaction sequence 2]
(1) ADP => dADP. dADP + Thioredoxin disulfide + H2O <=> Thioredoxin + ADP (R02017, EC 1.17.4.1). Catalysed by ribonucleoside-diphosphate reductase alpha chain: CWI35_16300, CWI35_05655; ribonucleoside-diphosphate reductase beta chain: CWI35_14390, CWI35_05650.
(2) dADP => dATP. ATP + dADP <=> ADP + dATP (R01137, EC 2.7.4.6). Catalysed by nucleoside-diphosphate kinase: CWI35_17375.
(3) New starting compound: GDP => dGDP. dGDP + Thioredoxin disulfide + H2O <=> GDP + Thioredoxin (R02019, EC 1.17.4.1). Catalysed by ribonucleoside-diphosphate reductase alpha chain: CWI35_16300, CWI35_05655; ribonucleoside-diphosphate reductase beta chain: CWI35_14390, CWI35_05650.
(4) dGDP => dGTP. ATP + dGDP <=> ADP + dGTP (R01857, EC 2.7.4.6). Catalysed by nucleoside-diphosphate kinase: CWI35_17375.
(5) New starting compound: CDP => dCDP. dCDP + Thioredoxin disulfide + H2O <=> Thioredoxin + CDP (R02024, EC 1.17.4.1). Catalysed by ribonucleoside-diphosphate reductase alpha chain: CWI35_16300, CWI35_05655; ribonucleoside-diphosphate reductase beta chain: CWI35_14390, CWI35_05650.
(6) dCDP <=> dCTP. ATP + dCDP <=> ADP + dCTP (R02326, EC 2.7.4.6). Catalysed by nucleoside-diphosphate kinase: CWI35_17375.
(7) New starting compound: UDP => dUDP. dUDP + Thioredoxin disulfide + H2O <=> Thioredoxin + UDP (R02018, EC 1.17.4.1). Catalysed by ribonucleoside-diphosphate reductase alpha chain: CWI35_16300, CWI35_05655; ribonucleoside-diphosphate reductase beta chain: CWI35_14390, CWI35_05650.
(8) dUDP <=> dUTP. ATP + dUDP <=> ADP + dUTP (R02331, EC 2.7.4.6). Catalysed by nucleoside-diphosphate kinase: CWI35_17375.

[Reaction sequence 3]
(1) L-Glutamine => Carbamoyl phosphate. 2 ATP + L-Glutamine + HCO3- + H2O <=> 2 ADP + Orthophosphate + L-Glutamate + Carbamoyl phosphate (R00575, EC 6.3.5.5). Catalysed by carbamoyl-phosphate synthase large subunit: CWI35_12305, CWI35_04495, CWI35_06215; carbamoyl-phosphate synthase small subunit: CWI35_04500, CWI35_06220.
(2) Carbamoyl phosphate => N-Carbamoyl-L-aspartate. Carbamoyl phosphate + L-Aspartate <=> Orthophosphate + N-Carbamoyl-L-aspartate (R01397, EC 2.1.3.2). Catalysed by aspartate carbamoyltransferase catalytic subunit: CWI35_04510.
(3) N-Carbamoyl-L-aspartate <=> (S)-Dihydroorotate. (S)-Dihydroorotate + H2O <=> N-Carbamoyl-L-aspartate (R01993, EC 3.5.2.3). Catalysed by dihydroorotase: CWI35_04505.
(4) (S)-Dihydroorotate <=> Orotate. (S)-Dihydroorotate + NAD+ <=> Orotate + H+ + NADH (R01869, EC 1.3.1.14). Catalysed by dihydroorotate dehydrogenase electron transfer subunit: CWI35_04490; dihydroorotate dehydrogenase (NAD+) catalytic subunit: CWI35_04485.
(5) Orotate + 5-Phospho-alpha-D-ribose 1-diphosphate <=> Orotidine 5'-phosphate. Orotidine 5'-phosphate + Diphosphate <=> Orotate + 5-Phospho-alpha-D-ribose 1-diphosphate (R01870, EC 2.4.2.10). Catalysed by orotate phosphoribosyltransferase: CWI35_04475.
(6) Orotidine 5'-phosphate => UMP. Orotidine 5'-phosphate <=> UMP + CO2 (R00965, EC 4.1.1.23). Catalysed by orotidine-5'-phosphate decarboxylase: CWI35_04480.

[Reaction sequence 4 (genes listed for only part of it)]
(1) UDP => dUDP. Reaction R02018 (CWI35_16300, CWI35_05655, CWI35_14390, CWI35_05650), as in step 7 of reaction sequence 2.
(2) dUDP <=> dUTP. Reaction R02331 (CWI35_17375), as in step 8 of reaction sequence 2.
(3) dUTP => dUMP. Reaction R02100. No gene is listed for this step.
(4) dUMP => dTMP. dUMP + 5,10-Methylenetetrahydrofolate <=> Dihydrofolate + dTMP (R02101, EC 2.1.1.45). Catalysed by thymidylate synthase: CWI35_01305.
(5) dTMP => dTDP. ATP + dTMP <=> ADP + dTDP (R02094, EC 2.7.4.9). Catalysed by dTMP kinase: CWI35_10375.
(6) dTDP <=> dTTP. ATP + dTDP <=> ADP + dTTP (R02093, EC 2.7.4.6). Catalysed by nucleoside-diphosphate kinase: CWI35_17375.

[Further reactions]
Uracil => UMP. UMP + Diphosphate <=> Uracil + 5-Phospho-alpha-D-ribose 1-diphosphate (R00966, EC 2.4.2.9). Catalysed by uracil phosphoribosyltransferase: CWI35_11200; pyrimidine operon attenuation protein / uracil phosphoribosyltransferase: CWI35_04520.
UMP => Uridine. UMP + H2O <=> Uridine + Orthophosphate (R00963, EC 3.1.3.5). Catalysed by 5'-nucleotidase: CWI35_13075, CWI35_01385.
Uridine => UMP. ATP + Uridine <=> ADP + UMP (R00964, EC 2.7.1.48). Catalysed by uridine kinase: CWI35_09500, CWI35_15525.
Uracil <=> Pseudouridine 5'-phosphate. Uracil + D-Ribose 5-phosphate <=> Pseudouridine 5'-phosphate + H2O (R01055, EC 4.2.1.70). Catalysed by pseudouridylate synthase: CWI35_03320.
Uridine => UMP. UTP + Uridine <=> UDP + UMP (R00967). Catalysed by uridine kinase: CWI35_09500, CWI35_15525.
Uridine => UMP. GTP + Uridine <=> GDP + UMP (R00968, EC 2.7.1.48). Catalysed by uridine kinase: CWI35_09500, CWI35_15525.
Uridine => UMP. ITP + Uridine <=> IDP + UMP (R00970). Catalysed by uridine kinase: CWI35_09500, CWI35_15525.
Uridine <=> Uracil. Uridine + Orthophosphate <=> Uracil + alpha-D-Ribose 1-phosphate (R01876, EC 2.4.2.2). Catalysed by pyrimidine-nucleoside phosphorylase: deoA (CWI35_16860).
Uridine => UMP. dGTP + Uridine <=> dGDP + UMP (R01880). Catalysed by uridine kinase: CWI35_09500, CWI35_15525.
Uridine => UMP. dTTP + Uridine <=> dTDP + UMP (R02097). Catalysed by uridine kinase: CWI35_09500, CWI35_15525.
Uridine => UMP. dCTP + Uridine <=> dCDP + UMP (R02327). Catalysed by uridine kinase: CWI35_09500, CWI35_15525.
Uridine => UMP. dUTP + Uridine <=> dUDP + UMP (R02332). Catalysed by uridine kinase: CWI35_09500, CWI35_15525.
dUMP => dUDP. ATP + dUMP <=> ADP + dUDP (R02098, EC 2.7.4.9). Catalysed by dTMP kinase: CWI35_10375.
dUMP => Deoxyuridine. dUMP + H2O <=> Deoxyuridine + Orthophosphate (R02102, EC 3.1.3.5). Catalysed by 5'-nucleotidase: CWI35_13075, CWI35_01385.
Deoxyuridine => dUMP. ATP + Deoxyuridine <=> ADP + dUMP (R02099, EC 2.7.1.21). Catalysed by thymidine kinase: CWI35_11130.
Deoxyuridine <=> Uracil. Deoxyuridine + Orthophosphate <=> Uracil + 2-Deoxy-D-ribose 1-phosphate (R02484, EC 2.4.2.2). Catalysed by pyrimidine-nucleoside phosphorylase: deoA.
dTMP => Thymidine. dTMP + H2O <=> Thymidine + Orthophosphate (R01569, EC 3.1.3.5). Catalysed by 5'-nucleotidase: CWI35_13075, CWI35_01385.
Thymidine => dTMP. ATP + Thymidine <=> ADP + dTMP (R01567, EC 2.7.1.21). Catalysed by thymidine kinase: CWI35_11130.
Thymidine <=> Thymine + 2-Deoxy-D-ribose 1-phosphate. Thymidine + Orthophosphate <=> Thymine + 2-Deoxy-D-ribose 1-phosphate (R01570, EC 2.4.2.2). Catalysed by pyrimidine-nucleoside phosphorylase: deoA.
dTTP => dTMP. dTTP + H2O <=> dTMP + Diphosphate (R11323, EC 3.6.1.-). Catalysed by nucleoside triphosphate pyrophosphatase: CWI35_15165.
UTP => UMP. UTP + H2O <=> UMP + Diphosphate (R00662, EC 3.6.1.-). Catalysed by nucleoside triphosphate pyrophosphatase: CWI35_15165.
CTP => CMP. CTP + H2O <=> CMP + Diphosphate (R00515, EC 3.6.1.-). Catalysed by nucleoside triphosphate pyrophosphatase: CWI35_15165.
Cytosine <=> Cytidine. Cytidine + Orthophosphate <=> Cytosine + alpha-D-Ribose 1-phosphate (R02296, EC 2.4.2.2). Catalysed by pyrimidine-nucleoside phosphorylase: deoA.
Cytidine => CMP. ATP + Cytidine <=> ADP + CMP (R00513, EC 2.7.1.48). Catalysed by uridine kinase: CWI35_09500, CWI35_15525.
CMP => Cytidine. CMP + H2O <=> Cytidine + Orthophosphate (R00511, EC 3.1.3.5). Catalysed by 5'-nucleotidase: CWI35_13075, CWI35_01385.
Cytidine => CMP. UTP + Cytidine <=> UDP + CMP (R00516). Catalysed by uridine kinase: CWI35_09500, CWI35_15525.
CMP <=> CDP. ATP + CMP <=> ADP + CDP (R00512, EC 2.7.4.25). Catalysed by CMP/dCMP kinase: CWI35_17280.
dCMP => dUMP. dCMP + H2O <=> dUMP + Ammonia (R01663, EC 3.5.4.12). Catalysed by dCMP deaminase: CWI35_15810.
dCMP => Deoxycytidine. dCMP + H2O <=> Deoxycytidine + Orthophosphate (R01664, EC 3.1.3.5). Catalysed by 5'-nucleotidase: CWI35_13075, CWI35_01385.
dCMP <=> dCDP. ATP + dCMP <=> ADP + dCDP (R01665, EC 2.7.4.25). Catalysed by CMP/dCMP kinase: CWI35_17280.
2'-Deoxy-5-hydroxymethylcytidine-5'-diphosphate => 2'-Deoxy-5-hydroxymethylcytidine-5'-triphosphate. 2'-Deoxy-5-hydroxymethylcytidine-5'-diphosphate + ATP <=> 2'-Deoxy-5-hydroxymethylcytidine-5'-triphosphate + ADP (R00139, EC 2.7.4.6). Catalysed by nucleoside-diphosphate kinase: CWI35_17375.
Deoxycytidine => Deoxyuridine. Deoxycytidine + H2O <=> Deoxyuridine + Ammonia (R02485, EC 3.5.4.5). Catalysed by cytidine deaminase: CWI35_15950.
Cytidine => CMP. GTP + Cytidine <=> GDP + CMP (R00517, EC 2.7.1.48). Catalysed by uridine kinase: CWI35_09500, CWI35_15525.
Cytidine => CMP. dATP + Cytidine <=> dADP + CMP (R01548). Catalysed by uridine kinase: CWI35_09500, CWI35_15525.
Cytidine => Uridine. Cytidine + H2O <=> Uridine + Ammonia (R01878, EC 3.5.4.5). Catalysed by cytidine deaminase: CWI35_15950.
Cytidine => CMP. dGTP + Cytidine <=> dGDP + CMP (R02091). Catalysed by uridine kinase: CWI35_09500, CWI35_15525.
Cytidine => CMP. dCTP + Cytidine <=> dCDP + CMP (R02371). Catalysed by uridine kinase: CWI35_09500, CWI35_15525.
Cytidine => CMP. dUTP + Cytidine <=> dUDP + CMP (R02372). Catalysed by uridine kinase: CWI35_09500, CWI35_15525.
2',3'-Cyclic UMP => 3'-UMP. 2',3'-Cyclic UMP + H2O <=> 3'-UMP (R03538, EC 3.1.4.16). Catalysed by 2',3'-cyclic-nucleotide 2'-phosphodiesterase / 3'-nucleotidase: CWI35_12020; 2',3'-cyclic-nucleotide 2'-phosphodiesterase: CWI35_03735.
3'-UMP => Uridine. 3'-UMP + H2O <=> Uridine + Orthophosphate (R01877, EC 3.1.3.6). Catalysed by 2',3'-cyclic-nucleotide 2'-phosphodiesterase / 3'-nucleotidase: CWI35_12020.
2',3'-Cyclic CMP => 3'-CMP. 2',3'-Cyclic CMP + H2O <=> 3'-CMP (R03929, EC 3.1.4.16). Catalysed by 2',3'-cyclic-nucleotide 2'-phosphodiesterase / 3'-nucleotidase: CWI35_12020; 2',3'-cyclic-nucleotide 2'-phosphodiesterase: CWI35_03735.
3'-CMP => Cytidine. 3'-CMP + H2O <=> Cytidine + Orthophosphate (R02370, EC 3.1.3.6). Catalysed by 2',3'-cyclic-nucleotide 2'-phosphodiesterase / 3'-nucleotidase: CWI35_12020.

This pathway is Pyrimidine metabolism - Bacillus caldolyticus.
KEGG pathway bcal00240
Class: Metabolism > Nucleotide metabolism

[Modules complete in this genome]
Pyrimidine ribonucleotide biosynthesis, UMP => UDP/UTP,CDP/CTP (M00052)
Deoxyribonucleotide biosynthesis, ADP/GDP/CDP/UDP => dATP/dGTP/dCTP/dUTP (M00053)
